Flp/Tad pili in Tannerella forsythia 92A2

Genome GCF_000238215.1 (Bacteroidota); 1 of 12 orthologous groups present.

- TadD, Flp/Tad pilus assembly pilotin TadD, contains TPR repeats (COG5010): BFO_RS03410 (WP_014224204.1, 974 aa), BFO_RS04075 (WP_014224357.1, 563 aa), BFO_RS05630 (WP_046472643.1, 663 aa), BFO_RS06600 (WP_231964128.1, 563 aa), BFO_RS11700 (WP_157755320.1, 360 aa)
Not found in this genome: CpaA (COG4960), CpaB (COG3745), CpaC (COG4964), CpaE (COG4963), CpaF (COG4962), Flp (COG3847), RcpB (COG6008), TadB (COG4965), TadC (COG2064), TadE (COG4961), TadF (COG6007)
